Serine biosynthesis in Planktothrix agardhii No.976

Genome GCF_904830935.1 (Cyanobacteriota); 2 of 4 orthologous groups present.

- SerA, Phosphoglycerate dehydrogenase (COG0111; EC 1.1.1.95): NMG88_RS00030 (WP_042156711.1, 309 aa), NMG88_RS04790 (WP_042152272.1, 527 aa)
  (2R)-3-phosphoglycerate + NAD(+) = 3-phosphooxypyruvate + NADH + H(+)
- GlyA, Glycine/serine hydroxymethyltransferase (COG0112; EC 2.1.2.1): NMG88_RS16830 (WP_026785401.1, 427 aa)
  (6R)-5,10-methylene-5,6,7,8-tetrahydrofolate + glycine + H2O = (6S)-5,6,7,8-tetrahydrofolate + L-serine
Not found in this genome: SerC (COG1932), SerB (COG0560)
